Properdin (Adhesion G protein-coupled receptor B1, Adgrb1, UniProt C0HL12)

Organism: Rattus norvegicus

Regulation:
[Complement factor B-b:Complement C3b] activates (+) [Complement factor B-b:Complement C3b:Properdin]
Properdin activates (+) [Complement factor B-b:Complement C3b:Properdin]
[Complement factor B-b:Complement C3b:Properdin] activates (+) [Properdin:Complement factor B-b:Complement C3b:Complement C5]
[Properdin:Complement factor B-b:Complement C3b:Complement C5] activates (+) Complement C5a
[Properdin:Complement factor B-b:Complement C3b:Complement C5] activates (+) [Properdin:Complement C5b:Complement factor B-b:Complement C3b:Complement component C6]
Complement component C6 activates (+) [Properdin:Complement C5b:Complement factor B-b:Complement C3b:Complement component C6]
[Properdin:Complement C5b:Complement factor B-b:Complement C3b:Complement component C6] activates (+) [Complement C5b:Complement component C6:Complement component C7]

Function:
Phosphatidylserine receptor which enhances the engulfment of apoptotic cells (By similarity). Also mediates the binding and engulfment of Gram-negative bacteria (By similarity). Stimulates production of reactive oxygen species by macrophages in response to Gram-negative bacteria, resulting in enhanced microbicidal macrophage activity (By similarity). In the gastric mucosa, required for recognition and engulfment of apoptotic gastric epithelial cells (By similarity). Promotes myoblast fusion (By similarity). Activates the Rho pathway in a G-protein-dependent manner (By similarity). Inhibits MDM2-mediated ubiquitination and degradation of DLG4/PSD95, promoting DLG4 stability and regulating synaptic plasticity (By similarity). Required for the formation of dendritic spines by ensuring the correct dendritic localization of PARD3 and TIAM1 (PubMed:23595754). Potent inhibitor of angiogenesis in brain and may play a significant role as a mediator of the p53/TP53 signal in suppression of glioblastoma (By similarity).